# Or6c2
Organism: Mus musculus (translated from human by orthology)
Evidence: text mining, prediction, high-throughput screens or automatic expansion of pathway diagrams; not curated as such by hand
Identifier: Q8VGJ0

Text-mined or predicted regulation:
Transcription factors without a cited paper, each regulates transcription of Or6c2: Ctcf, Hnf4a [PAZAR, DoRothEA confidence D]